Pathway: Viral life cycle - HIV-1 - Aedes aegypti (yellow fever mosquito)
KEGG pathway aag03250
Organism: Aedes aegypti (yellow fever mosquito) (Eukaryotes > Animals > Insects > Diptera)
Genes are placed on KEGG's reference pathway by orthology. The organism may not use every step.
Class: Genetic Information Processing > Information processing in viruses

## Interactions and regulation (reference wiring, genes placed by orthology)
- Key: -> activation, -| inhibition, => induced expression, =| repressed expression, --- binding, -+- dissociation, ..> indirect effect, -/- lost interaction, ... state change.
- Hrs --- TSG101
- Tnpo-SR --- 23687584 [CPSF6_7]
- 23687584 [CPSF6_7] --- Tnpo-SR
- Ran --- emb
- Cdk9 phosphorylates Nelf-A group (Nelf-A, Nelf-E, 110681481 [COBRA1], 5565192 [COBRA1], 110676273 [TH1L], 5580120 [TH1L]) and spt4/Spt5

## Genes
- BicD (5565680): protein bicaudal D [K18739]
- fal (5567623): deoxynucleoside triphosphate triphosphohydrolase SAMHD1 [K22544; EC 3.1.5.-]
- 5572600: putative peptidyl-prolyl cis-trans isomerase dodo [K09578; EC 5.2.1.8]
- Snr1 (5564648): SWI/SNF-related matrix-associated actin-dependent regulator of chromatin subfamily B member 1 [K11648]
- 23687584: cleavage and polyadenylation specificity factor subunit CG7185 isoform X2 [K14398]
- Tnpo-SR (5578550): transportin-3 isoform X2 [K15436]
- Nup358 (5572553): E3 SUMO-protein ligase RanBP2 isoform X1 [K12172; EC 2.3.2.-]
- Nup153 (5580118): nuclear pore complex protein Nup153 isoform X1 [K14296]
- nej (23687811): CREB-binding protein [K04498; EC 2.3.1.48]
- Gcn5 (5577348): histone acetyltransferase KAT2A [K06062; EC 2.3.1.48]
- Cdk9 (5577107): cyclin-dependent kinase 9 [K02211; EC 2.7.11.22, 2.7.11.23]
- CycT (5565562): cyclin-T isoform X1 [K15188]
- Su(Tpl) (5567364): RNA polymerase II elongation factor Ell isoform X1 [K15183]
- ear (110679441): protein AF-9 [K15187]
- Nelf-A (5567062): negative elongation factor A [K15179]
- 110681481: negative elongation factor B [K15180]
- 5565192: negative elongation factor B [K15180]
- 110676273: negative elongation factor D-like [K15181]
- 5580120: LOW QUALITY PROTEIN: negative elongation factor D [K15181]
- Nelf-E (5576978): negative elongation factor E isoform X1 [K15182]
- spt4 (5568112): transcription elongation factor SPT4 [K15171]
- Spt5 (5578151): transcription elongation factor SPT5 [K15172]
- emb (5570913): exportin-1 [K14290]
- Ran (5571763): GTP-binding nuclear protein Ran [K07936]
- Fur1 (5578803): furin-like protease 1 [K01349; EC 3.4.21.75]
- Hrs (5566357): hepatocyte growth factor-regulated tyrosine kinase substrate isoform X1 [K12182]
- TSG101 (5576413): tumor susceptibility gene 101 protein isoform X1 [K12183]
- Vps20 (5573292): charged multivesicular body protein 6 [K12195]
- shrb (5571825): charged multivesicular body protein 4b [K12194]
- ALiX (5574637): programmed cell death 6-interacting protein [K12200]
- 110673991: vacuolar protein sorting-associated protein 4B-like [K12196]
- 110675821: vacuolar protein sorting-associated protein 4B-like isoform X1 [K12196]
- 23687988: vacuolar protein sorting-associated protein 4B isoform X1 [K12196]
- 5576605: LOW QUALITY PROTEIN: vacuolar protein sorting-associated protein 4B [K12196]
